Solute transport > carrier-mediated transport > glycerate:glycolate transporter (PLGG1)
Trifolium pratense, MapMan bin assignment (PLAZA 5.0)

Identifier: 24.2.18
Parent bin: Solute transport > carrier-mediated transport

Genes assigned to this bin (1):
- TPR.G6179
